Phospholipid metabolism in Spirosoma taeanense

Class: Lipid metabolism. Proteins placed by automatic annotation (unreviewed entries).

Member: acyl phosphate:glycerol-3-phosphate acyltransferase (EC 2.3.1.275). Genes: plsY (HNV11_00125, A0A6M5Y272)
  an acyl phosphate + sn-glycerol 3-phosphate = a 1-acyl-sn-glycero-3-phosphate + phosphate [RHEA:34075]
Member: phosphate acyltransferase (EC 2.3.1.274). Genes: plsX (HNV11_21670, A0A6M5YEQ4)
  a fatty acyl-[ACP] + phosphate = an acyl phosphate + holo-[ACP] [RHEA:42292]
